# Pentose phosphate pathway - Sideroxydans sp. CL21
KEGG pathway side00030
Organism: Sideroxydans sp. CL21 (Prokaryotes > Bacteria > Pseudomonadota > Betaproteobacteria)
Derived from the reference map by orthology, which does not show that the pathway is active here.
Class: Metabolism > Carbohydrate metabolism

The pentose phosphate pathway is a process of glucose turnover that produces NADPH as reducing equivalents and pentoses as essential parts of nucleotides. There are two different phases in the pathway. One is irreversible oxidative phase in which glucose-6P is converted to ribulose-5P by oxidative decarboxylation, and NADPH is generated. The other is reversible non-oxidative phase in which phosphorylated sugars are interconverted to generate xylulose-5P, ribulose-5P, and ribose-5P. Phosphoribosyl pyrophosphate (PRPP) formed from ribose-5P is an activated compound used in the biosynthesis of histidine and purine/pyrimidine nucleotides. This pathway map also shows the Entner-Doudoroff pathway where 6-P-gluconate is dehydrated and then cleaved into pyruvate and glyceraldehyde-3P.

Pentose phosphate pathway (Pentose phosphate cycle) (module M00004, partly present)
1) beta-D-Glucose 6-phosphate => D-Glucono-1,5-lactone 6-phosphate. beta-D-Glucose 6-phosphate + NADP+ <=> D-Glucono-1,5-lactone 6-phosphate + NADPH + H+ (R02736, EC 1.1.1.363, 1.1.1.49). Catalysed by glucose-6-phosphate 1-dehydrogenase: source:FIG (SIDCL21_3409). Alternatively: beta-D-Glucose 6-phosphate + NAD+ <=> D-Glucono-1,5-lactone 6-phosphate + NADH + H+ (R10907, EC 1.1.1.363). Catalysed by glucose-6-phosphate 1-dehydrogenase: source:FIG.
2) D-Glucono-1,5-lactone 6-phosphate => 6-Phospho-D-gluconate. Reaction R02035. No gene is listed for this step.
3) 6-Phospho-D-gluconate => D-Ribulose 5-phosphate. 6-Phospho-D-gluconate + NADP+ <=> D-Ribulose 5-phosphate + CO2 + NADPH + H+ (R01528, EC 1.1.1.44). Catalysed by 6-phosphogluconate dehydrogenase: source:FIG (SIDCL21_1340). Alternatively: 6-Phospho-D-gluconate + NAD+ <=> D-Ribulose 5-phosphate + CO2 + NADH + H+ (R10221, EC 1.1.1.343). Catalysed by 6-phosphogluconate dehydrogenase: source:FIG.
4) D-Ribulose 5-phosphate <=> D-Xylulose 5-phosphate (R01529, EC 5.1.3.1). Catalysed by ribulose-phosphate 3-epimerase: source:FIG (SIDCL21_0206).
5) From the product of step 3: D-Ribulose 5-phosphate <=> D-Ribose 5-phosphate. Reaction R01056. No gene is listed for this step.
6) D-Ribose 5-phosphate + D-Xylulose 5-phosphate <=> Sedoheptulose 7-phosphate + D-Glyceraldehyde 3-phosphate. Sedoheptulose 7-phosphate + D-Glyceraldehyde 3-phosphate <=> D-Ribose 5-phosphate + D-Xylulose 5-phosphate (R01641, EC 2.2.1.1). Catalysed by transketolase: source:FIG (SIDCL21_3424).
7) Sedoheptulose 7-phosphate + D-Glyceraldehyde 3-phosphate <=> D-Erythrose 4-phosphate + D-Fructose 6-phosphate. Reaction R08575. No gene is listed for this step.
8) D-Erythrose 4-phosphate + D-Xylulose 5-phosphate <=> D-Fructose 6-phosphate + D-Glyceraldehyde 3-phosphate. D-Fructose 6-phosphate + D-Glyceraldehyde 3-phosphate <=> D-Erythrose 4-phosphate + D-Xylulose 5-phosphate (R01067, EC 2.2.1.1). Catalysed by transketolase: source:FIG.
9) D-Fructose 6-phosphate <=> alpha-D-Glucose 6-phosphate. alpha-D-Glucose 6-phosphate <=> D-Fructose 6-phosphate (R13199, EC 5.3.1.9). Catalysed by glucose-6-phosphate isomerase: source:FIG (SIDCL21_1595).
10) alpha-D-Glucose 6-phosphate <=> beta-D-Glucose 6-phosphate (R02739, EC 5.3.1.9). Catalysed by glucose-6-phosphate isomerase: source:FIG.

Further reactions
  alpha-D-Glucose 6-phosphate <=> beta-D-Fructose 6-phosphate (R02740, EC 5.3.1.9). Catalysed by glucose-6-phosphate isomerase: source:FIG.
  D-Glycerate => 2-Phospho-D-glycerate. D-Glycerate + ATP <=> 2-Phospho-D-glycerate + ADP (R08572, EC 2.7.1.165). Catalysed by glycerate 2-kinase: source:FIG (SIDCL21_0762).
  alpha-D-Ribose 1-phosphate <=> D-Ribose 5-phosphate (R01057, EC 5.4.2.2). Catalysed by phosphomannomutase / phosphoglucomutase: source:FIG (SIDCL21_2270).
